Organism: Actinomadura harenae. Proteins placed by automatic annotation (unreviewed entries).

Member: UDP-glucose--hexose-1-phosphate uridylyltransferase (EC 2.7.7.12). Genes: galT (EBO15_14300, A0A3M2M6E7)
  alpha-D-galactose 1-phosphate + UDP-alpha-D-glucose = alpha-D-glucose 1-phosphate + UDP-alpha-D-galactose [RHEA:13989]
Member: UDP-glucose 4-epimerase (EC 5.1.3.2). Genes: galE (EBO15_24855, A0A3M2LXX0), galE (EBO15_16745, A0A3M2M882), galE (EBO15_09360, A0A3M2MEV2)
  UDP-alpha-D-glucose = UDP-alpha-D-galactose [RHEA:22168]

Pathway: galactose metabolism (carbohydrate metabolism) in Actinomadura harenae.
